Organism: Hydrogenovibrio thermophilus. Proteins placed by automatic annotation (unreviewed entries).

Sub-pathway: phosphatidylethanolamine from CDP-diacylglycerol
Step 2 of 2: phosphatidylserine decarboxylase (EC 4.1.1.65). Genes: psd (EPV75_05100, A0A410H2E1)
  a 1,2-diacyl-sn-glycero-3-phospho-L-serine + H(+) = a 1,2-diacyl-sn-glycero-3-phosphoethanolamine + CO2 [RHEA:20828]

Pathway: phosphatidylethanolamine biosynthesis (phospholipid metabolism) in Hydrogenovibrio thermophilus.
